PYY
Organism: Ovis aries

Receptors in cell-cell communication lists:
- NPY1R (Neuropeptide Y receptor type 1 (Fragment)): listed by ConnectomeDB2025; inferred from the human pair; PMID 12665544
- NPY2R (Neuropeptide Y receptor type 2 (Fragment)): listed by ConnectomeDB2025; inferred from the human pair; PMID 11408607, 7592910, 8632753
- NPY4R2: listed by ConnectomeDB2025; inferred from the human pair; PMID 7592911
- NPY5R: listed by ConnectomeDB2025; inferred from the human pair; PMID 12665544